Glycolysis in Dysgonomonas hofstadii

Class: Carbohydrate degradation. Proteins placed by automatic annotation (unreviewed entries).

Sub-pathway: D-glyceraldehyde 3-phosphate and glycerone phosphate from D-glucose
Step 1 of 4: hexokinase (EC 2.7.1.1). Genes: GGR21_001129 (A0A840CH21)
  D-fructose + ATP = D-fructose 6-phosphate + ADP + H(+) [RHEA:16125]
Step 2 of 4: glucose-6-phosphate isomerase (EC 5.3.1.9). Genes: GGR21_000286 (A0A840CGQ5), GGR21_000283 (A0A840CK44), pgi (GGR21_002306, A0A840CRZ6)
  alpha-D-glucose 6-phosphate = beta-D-fructose 6-phosphate [RHEA:11816]
Step 3 of 4: diphosphate--fructose-6-phosphate 1-phosphotransferase (EC 2.7.1.90). Genes: pfp (GGR21_001818, A0A840CVT8)
  beta-D-fructose 6-phosphate + diphosphate = beta-D-fructose 1,6-bisphosphate + phosphate + H(+) [RHEA:13613]
Step 3 of 4: 6-phosphofructokinase (EC 2.7.1.11). Genes: pfkA (GGR21_003392, A0A840CXI0)
  beta-D-fructose 6-phosphate + ATP = beta-D-fructose 1,6-bisphosphate + ADP + H(+) [RHEA:16109]

Sub-pathway: D-glyceraldehyde 3-phosphate from glycerone phosphate
Step 1 of 1: triose-phosphate isomerase (EC 5.3.1.1). Genes: tpiA (GGR21_003653, A0A840CZ98)
  D-glyceraldehyde 3-phosphate = dihydroxyacetone phosphate [RHEA:18585]

Sub-pathway: pyruvate from D-glyceraldehyde 3-phosphate
Step 2 of 5: phosphoglycerate kinase (EC 2.7.2.3). Genes: pgk (GGR21_004091, A0A840D0J8)
  (2R)-3-phosphoglycerate + ATP = (2R)-3-phospho-glyceroyl phosphate + ADP [RHEA:14801]
Step 3 of 5: phosphoglycerate mutase (2,3-diphosphoglycerate-dependent) (EC 5.4.2.11); phosphoglycerate mutase (2,3-diphosphoglycerate-independent) (EC 5.4.2.12). Genes: gpmA (GGR21_001635, A0A840CIF0), gpmA (GGR21_001278, A0A840CR28)
  (2R)-2-phosphoglycerate = (2R)-3-phosphoglycerate [RHEA:15901]
Step 4 of 5: phosphopyruvate hydratase (EC 4.2.1.11). Genes: eno (GGR21_000261, A0A840CGN6), eno (GGR21_001279, A0A840CJ66)
  (2R)-2-phosphoglycerate = phosphoenolpyruvate + H2O [RHEA:10164]
Step 5 of 5: pyruvate kinase (EC 2.7.1.40). Genes: GGR21_003905 (A0A840CTG6)
  pyruvate + ATP = phosphoenolpyruvate + ADP + H(+) [RHEA:18157]
